Isopentenyl diphosphate biosynthesis via DXP pathway in Bradyrhizobium manausense

Class: Isoprenoid biosynthesis. Proteins placed by automatic annotation (unreviewed entries).

Sub-pathway: isopentenyl diphosphate from 1-deoxy-D-xylulose 5-phosphate
Step 1 of 6: 1-deoxy-D-xylulose-5-phosphate reductoisomerase (EC 1.1.1.267). Genes: dxr (AOQ71_33035, A0A0R3D8B2)
  2-C-methyl-D-erythritol 4-phosphate + NADP(+) = 1-deoxy-D-xylulose 5-phosphate + NADPH + H(+) [RHEA:13717]
Step 3 of 6: 4-(cytidine 5'-diphospho)-2-C-methyl-D-erythritol kinase (EC 2.7.1.148). Genes: ispE (AOQ71_35415, A0A0R3CY95)
  4-CDP-2-C-methyl-D-erythritol + ATP = 4-CDP-2-C-methyl-D-erythritol 2-phosphate + ADP + H(+) [RHEA:18437]
Step 4 of 6: 2-C-methyl-D-erythritol 2,4-cyclodiphosphate synthase (EC 4.6.1.12); 2-C-methyl-D-erythritol 4-phosphate cytidylyltransferase (EC 2.7.7.60). Genes: ispDF (AOQ71_30815, A0A0R3D601)
  4-CDP-2-C-methyl-D-erythritol 2-phosphate = 2-C-methyl-D-erythritol 2,4-cyclic diphosphate + CMP [RHEA:23864]
  2-C-methyl-D-erythritol 4-phosphate + CTP + H(+) = 4-CDP-2-C-methyl-D-erythritol + diphosphate [RHEA:13429]
Step 5 of 6: (E)-4-hydroxy-3-methylbut-2-enyl-diphosphate synthase (flavodoxin) (EC 1.17.7.3). Genes: ispG (AOQ71_20440, A0A0R3DJ31)
  (2E)-4-hydroxy-3-methylbut-2-enyl diphosphate + oxidized [flavodoxin] + H2O + 2 H(+) = 2-C-methyl-D-erythritol 2,4-cyclic diphosphate + reduced [flavodoxin] [RHEA:43604]
Step 6 of 6: 4-hydroxy-3-methylbut-2-enyl diphosphate reductase (EC 1.17.7.4). Genes: ispH (AOQ71_41620, A0A0R3CR27), ispH (AOQ71_26410, A0A0R3D835)
  dimethylallyl diphosphate + 2 oxidized [2Fe-2S]-[ferredoxin] + H2O = (2E)-4-hydroxy-3-methylbut-2-enyl diphosphate + 2 reduced [2Fe-2S]-[ferredoxin] + 2 H(+) [RHEA:24825]
  isopentenyl diphosphate + 2 oxidized [2Fe-2S]-[ferredoxin] + H2O = (2E)-4-hydroxy-3-methylbut-2-enyl diphosphate + 2 reduced [2Fe-2S]-[ferredoxin] + 2 H(+) [RHEA:24488]
